Target: SI
Organism: Homo sapiens
Evidence: text mining, prediction, high-throughput screens or automatic expansion of pathway diagrams; not curated as such by hand
Identifier: P14410
Protein name: Sucrase-isomaltase, intestinal

Text-mined or predicted regulation:
1. CDX1 (Homeobox protein CDX-1) induces transcription of SI [GEREDB; PMID 20133952]
2. EZH2 (Histone-lysine N-methyltransferase EZH2) induces transcription of SI [ExTRI; PMID 16936726]
3. Transcription factors without a cited paper, each regulates transcription of SI: EGR1, ESR1, FOS, FOXA1, GATA3, RUNX1, SOX2, STAT1, TFAP2C [PAZAR, DoRothEA confidence D]; HNF4A [ARACNe-GTEx, PAZAR, DoRothEA confidence D]